1585976.5 (emmamglass/ProbioticsAndWomensHealth): Sulfur metabolism
Organism: Bergeyella cardium
4 reactions and 3 genes.
The model file names no subsystems; reactions are grouped by the subsystem or pathway that their identifiers have in BiGG, VMH, KEGG or MetaCyc, so a group may be only a fragment of its pathway.
Gene identifiers with a prefix, such as bcad:DBX24_06180, appear to be sequence matches in KEGG and can belong to other species.

1. Phosphoadenylyl-Sulfate Reductase (Thioredoxin) (rxn33736_c), EC 1.8.4.8
   3-phosphoadenylylsulfate + trdrd <-> Adenosine 3-5-bisphosphate + Sulfite + trdox + H+  (cytosol)
   Genes: bcad:DBX24_06180

2. thiosulfate:cyanide sulfurtranserase (rxn01416_c), EC 2.8.1.1
   HCN + H2S2O3 <-> Thiocyanate + H+ + Sulfite  (cytosol)
   Genes: bra:BRADO1848

3. Hydrogen-sulfide:ferredoxin oxidoreductase (rxn14057_c), EC 1.8.7.1
   3 H2O + H2S + 6 Oxidizedferredoxin <-> 6 H+ + Sulfite + 6 Reducedferredoxin  (cytosol)

4. 3'-Phospho-5'-Adenylyl Sulfate 3'-Phosphohydrolase (rxn33222_c), EC 3.1.3.7
   H2O + 3-phosphoadenylylsulfate -> Phosphate + APS  (cytosol)
   Genes: bcad:DBX24_07170